UMP biosynthesis via de novo pathway in Priestia megaterium QM B1551

Class: Pyrimidine metabolism. Proteins placed by automatic annotation (unreviewed entries).

Sub-pathway: (S)-dihydroorotate from bicarbonate
Step 1 of 3: carbamoyl-phosphate synthase (glutamine-hydrolyzing) (EC 6.3.5.5); glutaminase (EC 3.5.1.2). Genes: pyrAA (BMQ_4253, D5DQU8), carA (BMQ_0681, D5DZZ5)
  hydrogencarbonate + L-glutamine + 2 ATP + H2O = carbamoyl phosphate + L-glutamate + 2 ADP + phosphate + 2 H(+) [RHEA:18633]
  L-glutamine + H2O = L-glutamate + NH4(+) [RHEA:15889]
Step 1 of 3: carbamoyl-phosphate synthase (glutamine-hydrolyzing) (EC 6.3.5.5); carbamoyl-phosphate synthase (ammonia) (EC 6.3.4.16). Genes: pyrAB (BMQ_4252, D5DQU7), carB (BMQ_0682, D5DZZ6)
  hydrogencarbonate + L-glutamine + 2 ATP + H2O = carbamoyl phosphate + L-glutamate + 2 ADP + phosphate + 2 H(+) [RHEA:18633]
  hydrogencarbonate + NH4(+) + 2 ATP = carbamoyl phosphate + 2 ADP + phosphate + 2 H(+) [RHEA:18029]
Step 2 of 3: aspartate carbamoyltransferase (EC 2.1.3.2). Genes: pyrB (BMQ_4255, D5DQV0)
  carbamoyl phosphate + L-aspartate = N-carbamoyl-L-aspartate + phosphate + H(+) [RHEA:20013]
Step 3 of 3: dihydroorotase (EC 3.5.2.3). Genes: pyrC (BMQ_4254, D5DQU9)
  (S)-dihydroorotate + H2O = N-carbamoyl-L-aspartate + H(+) [RHEA:24296]

Sub-pathway: orotate from (S)-dihydroorotate (NAD(+) route)
Step 1 of 1: dihydroorotate dehydrogenase (NAD(+)) (EC 1.3.1.14). Genes: pyrD (BMQ_4250, D5DQU5)
  (S)-dihydroorotate + NAD(+) = orotate + NADH + H(+) [RHEA:13513]
  (S)-dihydroorotate + A = orotate + AH2 [RHEA:18073]

Sub-pathway: UMP from orotate
Step 1 of 2: orotate phosphoribosyltransferase (EC 2.4.2.10). Genes: pyrE (BMQ_4248, D5DQU3)
  orotidine 5'-phosphate + diphosphate = orotate + 5-phospho-alpha-D-ribose 1-diphosphate [RHEA:10380]
Step 2 of 2: orotidine-5'-phosphate decarboxylase (EC 4.1.1.23). Genes: pyrF (BMQ_4249, D5DQU4)
  orotidine 5'-phosphate + H(+) = UMP + CO2 [RHEA:11596]

Not placed at a step:
Other members. Genes: pyrK (BMQ_4251, D5DQU6)
